16bestgem Nannochloropsis gaditana: genome-scale metabolic model of Microchloropsis gaditana (continued)
- L-cysteine biosynthesis IX (Trichomonas vaginalis): 2, 6
- phosphatidylglycerol biosynthesis II (non-plastidic): 2, 7
- phosphatidylglycerol biosynthesis I (plastidic): 2, 7
- phosphatidylethanolamine biosynthesis I: 2, 5
- cyclic electron flow: 2, 13
- pseudouridine degradation: 2, 1
- 4-amino-2-methyl-5-diphosphomethylpyrimidine biosynthesis: 2, 3
- pyruvate fermentation to acetate V: 2, 7
- sulfide oxidation III (to sulfite): 2, 2
- (R)-cysteate degradation: 2, 7
- glycerol-3-phosphate to fumarate electron transfer: 2, 9
- canavanine biosynthesis: 2, 3
- palmitoleate biosynthesis IV (fungi and animals): 2, 7
- phosalacine biosynthesis: 2, 1
- phosphinothricin tripeptide biosynthesis: 2, 1
- capsiconiate biosynthesis: 2, 7
- thymine degradation: 2, 2
- ceramide degradation: 2, 2
- farnesylcysteine salvage pathway: 2, 3
- arachidonate biosynthesis I (6-desaturase, lower eukaryotes): 2, 3
- neurosporaxanthin biosynthesis: 2, 1
- globo-series glycosphingolipids biosynthesis: 2, 2
- ganglio-series glycosphingolipids biosynthesis: 2, 2
- L-ascorbate degradation II (bacterial, aerobic): 2, 3
- thiamine diphosphate biosynthesis III (Staphylococcus): 2, 5
- lipoate biosynthesis and incorporation III (Bacillus): 2, 13
- jasmonic acid biosynthesis: 2, 1
- pinolenate and coniferonate biosynthesis: 2, 3
- ethylene biosynthesis II (microbes): 2, 2
- 5'-deoxyadenosine degradation I: 2, 3
- [2Fe-2S] iron-sulfur cluster biosynthesis: 2, 4
- methylwyosine biosynthesis: 2, 5
- wybutosine biosynthesis: 2, 1
- N6-L-threonylcarbamoyladenosine37-modified tRNA biosynthesis: 2, 3
- L-lysine degradation X: 2, 3
- L-lysine degradation IV: 2, 3
- phospholipid remodeling (phosphatidate, yeast): 2, 25
- L-threonine degradation I: 2, 1
- L-methionine degradation II: 2, 1
- felinine and 3-methyl-3-sulfanylbutan-1-ol biosynthesis: 2, 1
- L-serine degradation: 2, 1
- D-serine degradation: 2, 1
- L-cysteine degradation II: 2, 1
- L-tryptophan degradation II (via pyruvate): 2, 1
- sphingolipid biosynthesis (mammals): 2, 3
- sphingomyelin metabolism: 2, 3
- luteolin triglucuronide degradation: 2, 1
- starch degradation I: 2, 6
- (4Z,7Z,10Z,13Z,16Z)-docosa-4,7,10,13,16-pentaenoate biosynthesis II (4-desaturase): 2, 3
- tRNA-uridine 2-thiolation (mammalian mitochondria): 2, 4
- plasmalogen degradation: 2, 1
- nitrate reduction X (dissimilatory, periplasmic): 2, 14
- protein SAMPylation and SAMP-mediated thiolation: 2, 4
- ophthalmate biosynthesis: 2, 6
- bryostatin biosynthesis: 2, 2
- pederin biosynthesis: 2, 2
- mitochondrial L-carnitine shuttle: 2, 2
- arsenic detoxification (plants): 2, 6
- dZTP biosynthesis: 2, 5
- (3R)-N-[(2S)-1-hydroxy-6-[(3R)-3-isocyanobutanamido]hexan-2-yl]-3-isocyanobutanamide biosynthesis: 2, 2
- tRNA-uridine 2-thiolation and selenation (bacteria): 2, 6
- propanoyl-CoA degradation II: 2, 5
- bacteriochlorophyll a biosynthesis: 2, 3
- chlorophyll a biosynthesis I: 2, 3
- chlorophyll a biosynthesis II: 2, 4
- lutein biosynthesis: 2, 2
- acrylate degradation: 2, 5
- trehalose biosynthesis II: 2, 5
- chlorophyll cycle: 2, 2
- VTC2 cycle: 2, 3
- extended VTC2 cycle: 2, 3
- capsanthin and capsorubin biosynthesis: 2, 2
- molybdenum cofactor biosynthesis: 2, 4
- icosapentaenoate biosynthesis I (lower eukaryotes): 2, 3
- palmitoleate biosynthesis II (plants and bacteria): 2, 6
- (S)-reticuline biosynthesis II: 2, 3
- queuosine biosynthesis: 2, 4
- queuosine biosynthesis III (queuosine salvage): 2, 4
- lipoate biosynthesis and incorporation II: 2, 10
- cyanate degradation: 2, 5
- lipoate biosynthesis and incorporation I: 2, 13
- delta-carotene biosynthesis: 2, 1
- beta-carotene biosynthesis: 2, 1
- isorenieratene biosynthesis I (actinobacteria): 2, 1
- salidroside biosynthesis: 2, 7
- catecholamine biosynthesis: 2, 3
- spermidine biosynthesis I: 2, 6
- spermine biosynthesis: 2, 5
- assimilatory sulfate reduction II: 2, 6
- thiamine salvage II: 2, 2
- thiamine diphosphate biosynthesis IV (eukaryotes): 2, 5
- trehalose biosynthesis I: 2, 5
- xanthine and xanthosine salvage: 2, 2
- D-xylose degradation I: 2, 3
- ketogluconate metabolism: 1, 1
- L-malate degradation II: 1, 4
- dehydro-D-arabinono-1,4-lactone biosynthesis: 1, 4
- gamma-butyrobetaine degradation: 1, 1
- abscisic acid degradation to phaseic acid: 1, 1
- oleate biosynthesis II (animals and fungi): 1, 2
- gamma-linolenate biosynthesis II (animals): 1, 1
- crepenynate biosynthesis: 1, 1
- formate oxidation to CO2: 1, 2
- oxalate degradation III: 1, 2
- 2,4-dinitrotoluene degradation: 1, 3
- isopenicillin N biosynthesis: 1, 2
- pyruvate fermentation to opines: 1, 1
- 1,3-beta-D-glucan biosynthesis: 1, 1
- cobalamin salvage (eukaryotic): 1, 2
- cyclopropane fatty acid (CFA) biosynthesis: 1, 1
- phosphatidylcholine biosynthesis VII: 1, 1
- wax esters biosynthesis I: 1, 3
- phytochelatins biosynthesis: 1, 2
- chondroitin biosynthesis: 1, 1
- protein N-glycosylation processing of proteins targeted for retention in cellular organelles (cis-Golgi, yeast): 1, 3
- protein N-glycosylation processing of mannoproteins (cis-Golgi, yeast): 1, 3
- ABH and Lewis epitopes biosynthesis from type 2 precursor disaccharide: 1, 2
- homogalacturonan biosynthesis: 1, 1
- glycosaminoglycan-protein linkage region biosynthesis: 1, 3
- neurosporene biosynthesis: 1, 2
- lycopadiene biosynthesis: 1, 2
- homospermidine biosynthesis II: 1, 1
- homospermidine biosynthesis: 1, 1
- L-homophenylalanine biosynthesis: 1, 1
- NAD biosynthesis III (from nicotinamide): 1, 2
- NAD salvage pathway IV (from nicotinamide riboside): 1, 2
- phosphatidylinositol biosynthesis II (eukaryotes): 1, 2
- quinate degradation II: 1, 2
- quinate degradation I: 1, 2
- gallate biosynthesis: 1, 2
- 2-deoxy-D-glucose 6-phosphate degradation: 1, 3
- chitin degradation II (Vibrio): 1, 6
- chitin degradation III (Serratia): 1, 6
- cellulose and hemicellulose degradation (cellulolosome): 1, 1
- 2-aminophenol degradation: 1, 1
- 2-amino-3-carboxymuconate semialdehyde degradation to 2-hydroxypentadienoate: 1, 1
- roxarsone degradation I: 1, 4
- arsenate detoxification II: 1, 4
- arsenate detoxification III (mycothiol): 1, 4
- curcuminoid biosynthesis: 1, 1
- 4-coumarate degradation (aerobic): 1, 1
- 6-gingerol analog biosynthesis (engineered): 1, 1
- umbelliferone biosynthesis: 1, 1
- xanthohumol biosynthesis: 1, 1
- 4-coumarate degradation (anaerobic): 1, 1
- 4-hydroxybenzoate biosynthesis III (plants): 1, 1
- succinate fermentation to butanoate: 1, 2
- aminopropanol phosphate biosynthesis I: 1, 3
- ent-kaurene biosynthesis I: 1, 1
- S-methyl-5'-thioadenosine degradation II: 1, 1
- PWY-8140: 1, 5
- vancomycin resistance II: 1, 5
- 8-amino-7-oxononanoate biosynthesis III: 1, 3
- PWY-8328: 1, 9
- cis-genanyl-CoA degradation: 1, 9
- acetate conversion to acetyl-CoA: 1, 9
- pyruvate fermentation to (S)-acetoin: 1, 3
- pyruvate fermentation to (R)-acetoin I: 1, 3
- pyruvate fermentation to (R)-acetoin II: 1, 3
- L-lysine fermentation to acetate and butanoate: 1, 9
- isopropanol biosynthesis (engineered): 1, 9
- polyhydroxybutanoate biosynthesis: 1, 9
- pyruvate fermentation to acetone: 1, 9
- ethylmalonyl-CoA pathway: 1, 9
- acetoacetate degradation (to acetyl CoA): 1, 9
- 2-deoxy-D-ribose degradation II: 1, 9
- acetyl-CoA fermentation to butanoate: 1, 9
- jadomycin biosynthesis: 1, 4
- fatty acid biosynthesis initiation (type I): 1, 4
- orcinol degradation: 1, 1
- phosphate acquisition: 1, 21
- alkane biosynthesis I: 1, 2
- 4-aminobenzoate biosynthesis II: 1, 1
- adenine and adenosine salvage VI: 1, 1
- autoinducer AI-2 biosynthesis I: 1, 1
- autoinducer AI-2 biosynthesis II (Vibrio): 1, 1
- adenine and adenosine salvage II: 1, 2
- menaquinol-8 biosynthesis: 1, 1
- glycine biosynthesis III: 1, 4
- L-alanine degradation III: 1, 2
- L-alanine biosynthesis II: 1, 2
- PWY-8189: 1, 2
- acetaldehyde biosynthesis I: 1, 10
- pyruvate fermentation to ethanol I: 1, 10
- acetylene degradation: 1, 10
- pyruvate fermentation to ethanol III: 1, 10
- ethanolamine utilization: 1, 10
- ethanol degradation I: 1, 10
- allantoin degradation to ureidoglycolate I (urea producing): 1, 2
- melibiose degradation: 1, 2
- L-threonine degradation III (to methylglyoxal): 1, 4
- 4-hydroxy-2(1H)-quinolone biosynthesis: 1, 4
- acridone alkaloid biosynthesis: 1, 4
- flavonoid biosynthesis (in equisetum): 1, 4
- putrescine biosynthesis I: 1, 1
- L-arginine degradation III (arginine decarboxylase/agmatinase pathway): 1, 1
- arginine dependent acid resistance: 1, 1
- L-tryptophan degradation VI (via tryptamine): 1, 2
- hydroxycinnamic acid serotonin amides biosynthesis: 1, 2
- secologanin and strictosidine biosynthesis: 1, 2
- beta-carboline biosynthesis: 1, 2
- L-asparagine biosynthesis II: 1, 1
- L-asparagine biosynthesis I: 1, 4
- L-glutamate degradation II: 1, 7
- L-aspartate biosynthesis: 1, 7
- L-aspartate degradation I: 1, 7
- superpathway of L-aspartate and L-asparagine biosynthesis: 1, 2
- L-asparagine degradation I: 1, 2
- acetyl-CoA biosynthesis III (from citrate): 1, 1
- ATP biosynthesis: 1, 29
- choline degradation IV: 1, 3
- glycine betaine biosynthesis II (Gram-positive bacteria): 1, 3
- beta-D-glucuronide and D-glucuronate degradation: 1, 1
- L-isoleucine degradation II: 1, 2
- PWY-8184: 1, 2
- L-leucine degradation IV (Stickland reaction): 1, 2
- L-leucine degradation V (oxidative Stickland reaction): 1, 2
- L-leucine degradation III: 1, 2
- L-valine degradation III (oxidative Stickland reaction): 1, 2
- L-valine degradation II: 1, 2
- L-alanine biosynthesis I: 1, 2
- carnosine biosynthesis: 1, 4
- methanol oxidation to formaldehyde IV: 1, 3
- CDP-diacylglycerol biosynthesis II: 1, 8
- CDP-diacylglycerol biosynthesis III: 1, 8
- cellulose biosynthesis: 1, 4
- bacilysin biosynthesis: 1, 1
- salinosporamide A biosynthesis: 1, 1
- citrate degradation: 1, 1
- PWY-8028: 1, 2
- mangrove triterpenoid biosynthesis: 1, 2
- L-cysteine degradation I: 1, 1
- pyrimidine ribonucleosides salvage III: 1, 3
- pyrimidine nucleobases salvage II: 1, 3
- arsenite oxidation I (respiratory): 1, 7
- arsenite to oxygen electron transfer (via azurin): 1, 7
- D-arabinose degradation II: 1, 3
- D-arabinose degradation V: 1, 3
- ribitol degradation: 1, 3
- CMP-8-amino-3,8-dideoxy-D-manno-octulosonate biosynthesis: 1, 1
- CMP-3-deoxy-D-manno-octulosonate biosynthesis: 1, 1
- L-glucose degradation: 1, 1
- hypusine biosynthesis: 1, 3
- biotin biosynthesis from 8-amino-7-oxononanoate II: 1, 3
- vancomycin resistance I: 1, 5
- PWY-8274: 1, 5
- superpathway of adenosylcobalamin salvage from cobinamide II: 1, 1
- superpathway of adenosylcobalamin salvage from cobinamide I: 1, 1
- adenosylcobalamin biosynthesis from adenosylcobinamide-GDP I: 1, 1
- dolichol and dolichyl phosphate biosynthesis: 1, 1
- dTDP-L-olivose biosynthesis: 1, 7
- dTDP-D-beta-fucofuranose biosynthesis: 1, 7
- dTDP-D-ravidosamine and dTDP-4-acetyl-D-ravidosamine biosynthesis: 1, 7
- dTDP-3-acetamido-3,6-dideoxy-alpha-D-glucose biosynthesis: 1, 7
- dTDP-3-acetamido-alpha-D-fucose biosynthesis: 1, 7
- dTDP-D-desosamine biosynthesis: 1, 7
- dTDP-D-olivose, dTDP-D-oliose and dTDP-D-mycarose biosynthesis: 1, 7
- dTDP-L-megosamine biosynthesis: 1, 7
- dTDP-6-deoxy-alpha-D-allose biosynthesis: 1, 7
- dTDP-D-forosamine biosynthesis: 1, 7
- dTDP-alpha-D-mycaminose biosynthesis: 1, 7
- dTDP-beta-L-digitoxose biosynthesis: 1, 7
- dTDP-L-mycarose biosynthesis: 1, 7
- dTDP-beta-L-4-epi-vancosamine biosynthesis: 1, 7
- dTDP-N-acetylviosamine biosynthesis: 1, 7
- pyrimidine deoxyribonucleotides dephosphorylation: 1, 20
- fatty acid beta-oxidation III (unsaturated, odd number): 1, 3
- unsaturated, even numbered fatty acid beta-oxidation: 1, 13
- estradiol biosynthesis I (via estrone): 1, 10
- fusicoccin A biosynthesis: 1, 6
- ophiobolin F biosynthesis: 1, 6
- geranylgeranyl diphosphate biosynthesis: 1, 6
- brassicicene C biosynthesis: 1, 6
- paspaline biosynthesis: 1, 6
- plaunotol biosynthesis: 1, 6
- nitrate reduction VI (assimilatory): 1, 1
- iron reduction and absorption: 1, 3
- formate to trimethylamine N-oxide electron transfer: 1, 1
- nitrate reduction III (dissimilatory): 1, 1
- formate to dimethyl sulfoxide electron transfer: 1, 1
- sucrose degradation I (sucrose phosphotransferase): 1, 3
- sucrose degradation VII (sucrose 3-dehydrogenase): 1, 3
- L-ascorbate biosynthesis VII (plants, D-galacturonate pathway): 1, 6
- UDP-alpha-D-galacturonate biosynthesis II (from D-galacturonate): 1, 1
- O-antigen building blocks biosynthesis (E. coli): 1, 1
- UDP-alpha-D-galactofuranose biosynthesis: 1, 1
- GDP-L-colitose biosynthesis: 1, 2
- GDP-D-perosamine biosynthesis: 1, 2
- GDP-mycosamine biosynthesis: 1, 2
- GDP-L-fucose biosynthesis I (from GDP-D-mannose): 1, 2
- GDP-N-formyl-alpha-D-perosamine biosynthesis: 1, 2
- PWY-8225: 1, 2
- trehalose degradation IV: 1, 6
- trehalose degradation I (low osmolarity): 1, 6
- D-gluconate degradation: 1, 1
- L-idonate degradation: 1, 1
- glucose degradation (oxidative): 1, 4
- L-ascorbate biosynthesis VI (engineered pathway): 1, 4
- N-acetylglucosamine degradation I: 1, 1
- D-glucuronate degradation I: 1, 1
- L-glutamate degradation X: 1, 2
- L-glutamate biosynthesis II: 1, 2
- L-glutamate degradation I: 1, 2
- ethene biosynthesis IV (engineered): 1, 2
- L-glutamate biosynthesis V: 1, 3
- L-glutamate biosynthesis IV: 1, 4
- L-glutamine degradation II: 1, 4
- L-aspartate degradation III (anaerobic): 1, 4
- ammonia assimilation cycle III: 1, 4
- L-aspartate degradation II (aerobic): 1, 4
- L-glutamine biosynthesis I: 1, 4
- homoglutathione biosynthesis: 1, 3
- ergothioneine biosynthesis I (bacteria): 1, 3
- L-glutamate degradation IX (via 4-aminobutanoate): 1, 2
- L-glutamate biosynthesis III: 1, 2
- glycerol degradation II: 1, 1
- glycolate and glyoxylate degradation III: 1, 1
- glycine biosynthesis I: 1, 3
- geranyl diphosphate biosynthesis: 1, 21
- viridicatumtoxin biosynthesis: 1, 21
- linalool biosynthesis I: 1, 21
- ipsdienol biosynthesis: 1, 21
- (3S)-linalool biosynthesis: 1, 21
- (3R)-linalool biosynthesis: 1, 21
- preQ0 biosynthesis: 1, 2
- tetrahydromonapterin biosynthesis: 1, 2
- creatine biosynthesis: 1, 2
- L-arginine degradation X (arginine monooxygenase pathway): 1, 6
- 6-hydroxymethyl-dihydropterin diphosphate biosynthesis V (Pyrococcus): 1, 1
- heme a biosynthesis: 1, 1
- L-histidine degradation VI: 1, 1
- L-histidine degradation II: 1, 1
- L-histidine degradation I: 1, 1
- acyl carrier protein activation: 1, 3
- acyl carrier protein metabolism: 1, 3
- cytochrome c biogenesis (system III type): 1, 2
- cytochrome c biogenesis (system II type): 1, 2
- coenzyme B biosynthesis: 1, 3
- dhurrin degradation: 1, 4
- mevalonate degradation: 1, 2
- L-serine biosynthesis II: 1, 2
- salicylate biosynthesis I: 1, 4
- salicylate biosynthesis II: 1, 4
- 3,6-anhydro-alpha-L-galactopyranose degradation: 1, 1
- 4-deoxy-L-threo-hex-4-enopyranuronate degradation: 1, 1
- Entner-Doudoroff shunt: 1, 1
- D-glucosaminate degradation: 1, 1
- D-galacturonate degradation I: 1, 1
- D-fructuronate degradation: 1, 1
- CMP-legionaminate biosynthesis I: 1, 3
- methylglyoxal degradation V: 1, 2
- lanosterol biosynthesis: 1, 2
- divinyl ether biosynthesis II: 1, 1
- tylosin biosynthesis: 1, 1
- gamma-hexachlorocyclohexane degradation: 1, 1
- gamma-resorcylate degradation II: 1, 1
- 4-aminophenol degradation: 1, 1
- pinoresinol degradation: 1, 1
- gamma-resorcylate degradation I: 1, 1
- 4-hydroxyacetophenone degradation: 1, 1
- 4-nitrophenol degradation II: 1, 1
- 4-sulfocatechol degradation: 1, 1
- 2,4,5-trichlorophenoxyacetate degradation: 1, 1
- resorcinol degradation: 1, 1
- 4-nitrophenol degradation I: 1, 1
- mupirocin biosynthesis: 1, 2
- tetracenomycin C biosynthesis: 1, 1
- mannitol degradation I: 1, 1
- D-mannose degradation I: 1, 2
- mannitol degradation II: 1, 2
- PWY3O-1743: 1, 2
- L-cysteine degradation III: 1, 4
- conversion of succinate to propanoate: 1, 10
- S-methyl-5'-thioadenosine degradation IV: 1, 1
- di-myo-inositol phosphate biosynthesis: 1, 1
- mycothiol biosynthesis: 1, 1
- myo-inositol degradation II: 1, 5
- PWY-8148: 1, 4
- NADH to cytochrome bo oxidase electron transfer I: 1, 39
- NADH to cytochrome bd oxidase electron transfer I: 1, 39
- menaquinol-4 biosynthesis II: 1, 16
- N-acetylneuraminate and N-acetylmannosamine degradation I: 1, 1
- aldoxime degradation: 1, 1
- ammonia oxidation II (anaerobic): 1, 2
- nitrate reduction VII (denitrification): 1, 2
- nitrite-dependent anaerobic methane oxidation: 1, 2
- L-ornithine degradation II (Stickland reaction): 1, 1
- L-proline biosynthesis II (from arginine): 1, 1
- L-ornithine degradation I (L-proline biosynthesis): 1, 1
- chloramphenicol biosynthesis: 1, 3
- phosphopantothenate biosynthesis II: 1, 1
- superpathway of coenzyme A biosynthesis III (mammals): 1, 1
- D-sorbitol biosynthesis I: 1, 2
- sucrose biosynthesis III: 1, 2
- peptidoglycan biosynthesis I (meso-diaminopimelate containing): 1, 1
- CDP-6-deoxy-D-gulose biosynthesis: 1, 4
- starch degradation III: 1, 4
- glucosylglycerol biosynthesis: 1, 4
- starch degradation V: 1, 4
- L-phenylalanine biosynthesis III (cytosolic, plants): 1, 6
- 3-dimethylallyl-4-hydroxybenzoate biosynthesis: 1, 1
- protein citrullination: 1, 1
- PRPP biosynthesis: 1, 4
- protective electron sinks in the thylakoid membrane (PSII to PTOX): 1, 15
- N-methyl-Δ1-pyrrolinium cation biosynthesis: 1, 1
- superpathway of glycolysis, pyruvate dehydrogenase, TCA, and glyoxylate bypass: 1, 5
- pyruvate fermentation to acetate II: 1, 5
- queuosine biosynthesis II (queuine salvage): 1, 2
- 2,5-xylenol and 3,5-xylenol degradation: 1, 3
- 3-methylthiopropanoate biosynthesis: 1, 2
- sulfide oxidation I (to sulfur globules): 1, 2
- coenzyme M biosynthesis I: 1, 1
- acrylonitrile degradation I: 1, 6
- hydrogen to fumarate electron transfer: 1, 5
- NADH to fumarate electron transfer: 1, 5
- 5,6-dimethylbenzimidazole biosynthesis I (aerobic): 1, 3
- roseoflavin biosynthesis: 1, 3
- ribose phosphorylation: 1, 6
- gentisate degradation I: 1, 1
- 5-nitroanthranilate degradation: 1, 1
- jasmonoyl-L-isoleucine inactivation: 1, 3
- phosphatidylserine biosynthesis I: 1, 2
- myxol-2' fucoside biosynthesis: 1, 1
- sorgoleone biosynthesis: 1, 2
- methyl indole-3-acetate interconversion: 1, 4
- esterified suberin biosynthesis: 1, 1
- quercetin glucoside biosynthesis (Allium): 1, 1
- L-phenylalanine degradation II (anaerobic): 1, 7
- L-phenylalanine degradation VI (Stickland reaction): 1, 7
- phenylethylamine degradation I: 1, 7
- superpathway of sulfide oxidation (Acidithiobacillus ferrooxidans): 1, 0
- peptidoglycan biosynthesis III (mycobacteria): 1, 1
- seleno-amino acid detoxification and volatilization II: 1, 1
- seleno-amino acid detoxification and volatilization I: 1, 1
- homocarnosine biosynthesis: 1, 4
- caffeoylglucarate biosynthesis: 1, 1
- trans-caffeate degradation (aerobic): 1, 1
- suberin monomers biosynthesis: 1, 1
- pyridoxal 5'-phosphate biosynthesis II: 1, 3
- peptidoglycan biosynthesis V (beta-lactam resistance): 1, 1
- 8-amino-7-oxononanoate biosynthesis II: 1, 3
- 8-amino-7-oxononanoate biosynthesis I: 1, 3
- 8-amino-7-oxononanoate biosynthesis IV: 1, 3
- sulfolactate degradation I: 1, 1
- sulfolactate degradation III: 1, 6
- coenzyme M biosynthesis II: 1, 6
- juvenile hormone III biosynthesis I: 1, 1
- spermine and spermidine degradation I: 1, 1
- L-ascorbate degradation IV: 1, 1
- neolacto-series glycosphingolipids biosynthesis: 1, 1
- solasodine glycosylation: 1, 1
- L-rhamnose degradation II: 1, 0
- L-rhamnose degradation III: 1, 0
- rhamnogalacturonan type I degradation II (bacteria): 1, 3
- sulfoquinovosyl diacylglycerol biosynthesis: 1, 3
- galactolipid biosynthesis II: 1, 1
- tRNA-uridine 2-thiolation (cytoplasmic): 1, 4
- fatty acid beta-oxidation V (unsaturated, odd number, di-isomerase-dependent): 1, 1
- methylthiopropanoate degradation I (cleavage): 1, 1
- retinoate biosynthesis I: 1, 8
- L-alanine biosynthesis III: 1, 4
- thiamine diphosphate biosynthesis II (Bacillus): 1, 1
- thiamine diphosphate biosynthesis I (E. coli): 1, 1
- base-degraded thiamine salvage: 1, 3
- cholesterol degradation to androstenedione II (cholesterol dehydrogenase): 1, 1
- sitosterol degradation to androstenedione: 1, 1
- cholesterol degradation to androstenedione I (cholesterol oxidase): 1, 1
- selenate reduction: 1, 4
- lipoate salvage II: 1, 2
- alginate degradation: 1, 1
- caffeine degradation I (main, plants): 1, 1
- heptadecane biosynthesis: 1, 2
- N1-methyl-N3-aminocarboxypropyl-pseudouridine-modified rRNA biosynthesis: 1, 1
- icosapentaenoate biosynthesis II (6-desaturase, mammals): 1, 1
- 4-hydroxy-2-nonenal detoxification: 1, 1
- quercetin glucoside degradation (Allium): 1, 6
- rutin degradation (plants): 1, 2
- phosphatidylserine biosynthesis II: 1, 2
- phosphatidylethanolamine biosynthesis III: 1, 2
- 7-dehydroporiferasterol biosynthesis: 1, 2
- tunicamycin biosynthesis: 1, 10
- indole-3-acetate biosynthesis V (bacteria and fungi): 1, 2
- indole glucosinolate activation (herbivore attack): 1, 2
- arginomycin biosynthesis: 1, 1
- blasticidin S biosynthesis: 1, 1
- ginkgotoxin biosynthesis: 1, 2
- Escherichia coli serotype O:86 O antigen biosynthesis: 1, 3
- Escherichia coli serotype O:127 O antigen biosynthesis: 1, 3
- oleate beta-oxidation (reductase-dependent, yeast): 1, 1
- L-arabinose degradation I: 1, 0
- L-arabinose degradation III: 1, 0
- L-arabinose degradation V: 1, 0
- lincomycin A biosynthesis: 1, 0
- (5R)-carbapenem carboxylate biosynthesis: 1, 1
- bombykol biosynthesis: 1, 4
- protein O-[N-acetyl]-glucosylation: 1, 2
- oryzalexin D and E biosynthesis: 1, 1
- gliotoxin biosynthesis: 1, 6
- nitrate reduction IX (dissimilatory): 1, 4
- glycerol-3-phosphate to hydrogen peroxide electron transport: 1, 4
- stigma estolide biosynthesis: 1, 3
- heparin degradation: 1, 2
- protein N-glycosylation (Haloferax volcanii): 1, 2
- L-cysteine biosynthesis II (tRNA-dependent): 1, 3
- geraniol biosynthesis (cytosol): 1, 1
- chlorophyll a degradation I: 1, 0
- chlorophyll a degradation II: 1, 0
- bacteriochlorophyll b biosynthesis: 1, 2
- phycoviolobilin biosynthesis: 1, 1
- heme degradation II: 1, 1
- phycoerythrobilin biosynthesis II: 1, 1
- phycocyanobilin biosynthesis: 1, 1
- sulfoquinovose degradation I: 1, 1
- nocardicin A biosynthesis: 1, 1
- protein S-nitrosylation and denitrosylation: 1, 2
- glyphosate degradation II: 1, 2
- fructan degradation: 1, 1
- lupulone and humulone biosynthesis: 1, 7
- colupulone and cohumulone biosynthesis: 1, 7
- adlupulone and adhumulone biosynthesis: 1, 7
- D-erythronate degradation II: 1, 1
- protein NEDDylation: 1, 2
- firefly bioluminescence: 1, 2
- flexixanthin biosynthesis: 1, 1
- adeninyl adenosylcobamide biosynthesis from adenosylcobinamide-GDP: 1, 1
- benzimidazolyl adenosylcobamide biosynthesis from adenosylcobinamide-GDP: 1, 1
- 5-hydroxybenzimidazolyl adenosylcobamide biosynthesis from adenosylcobinamide-GDP: 1, 1
- 5-methoxybenzimidazolyl adenosylcobamide biosynthesis from adenosylcobinamide-GDP: 1, 1
- 5-methoxy-6-methylbenzimidazolyl adenosylcobamide biosynthesis from adenosylcobinamide-GDP: 1, 1
- 5-methylbenzimidazolyl adenosylcobamide biosynthesis from adenosylcobinamide-GDP: 1, 1
- 2-methyladeninyl adenosylcobamide biosynthesis from adenosylcobinamide-GDP: 1, 1
- ricinoleate biosynthesis: 1, 4
- petrobactin biosynthesis: 1, 3
- S-(6-hydroxy-4-methylhexan-4-yl)-L-cysteinylglycine degradation: 1, 6
- S-(6-hydroxy-4-methylhexan-4-yl)-L-cysteinylglycine biosynthesis: 1, 4
- ceramide degradation by alpha-oxidation: 1, 1
- fructosyllysine and glucosyllysine metabolism: 1, 0
- arsenite methylation (bacterial): 1, 0
- chlorophyll a2 biosynthesis: 1, 2
- chlorophyll b2 biosynthesis: 1, 3
- L-ascorbate degradation V: 1, 0
- bis(guanylyl molybdopterin) cofactor sulfurylation: 1, 4
- cyanophycin metabolism: 1, 1
- Salmonella enterica serotype O:13 O antigen biosynthesis: 1, 3
- S-(2-succinyl)-L-cysteine degradation: 1, 0
- beta-alanine degradation I: 1, 3
- isoflavonoid biosynthesis I: 1, 4
- echinatin biosynthesis: 1, 4
- canavanine degradation: 1, 4
- ammonia oxidation III: 1, 0
- glutamate removal from folates: 1, 1
- alkane oxidation: 1, 2
- bacteriochlorophyll c biosynthesis: 1, 1
- bacteriochlorophyll d biosynthesis: 1, 1
- bacteriochlorophyll e biosynthesis: 1, 1
- phosphatidylcholine resynthesis via glycerophosphocholine: 1, 4
- diacylglycerol biosynthesis (PUFA enrichment in oilseed): 1, 4
- acetaldehyde biosynthesis II: 1, 1
- pyruvate fermentation to acetoin III: 1, 1
- pyruvate fermentation to acetate VIII: 1, 1
- putrescine degradation IV: 1, 0
- spermine and spermidine degradation II: 1, 0
- L-asparagine degradation II: 1, 3
- volatile benzenoid biosynthesis I (ester formation): 1, 1
- salicortin biosynthesis: 1, 1
- benzoate biosynthesis I (CoA-dependent, beta-oxidative): 1, 1
- abscisic acid biosynthesis: 1, 1
- sterculate biosynthesis: 1, 1
- pinobanksin biosynthesis: 1, 4
- phytol salvage pathway: 1, 2
- L-methionine degradation III: 1, 1
- L-ascorbate biosynthesis II (L-gulose pathway): 1, 2
- GDP-L-galactose biosynthesis: 1, 2
- leucodelphinidin biosynthesis: 1, 4
- acyl-[acyl-carrier protein] thioesterase pathway: 1, 5
- oleate biosynthesis I (plants): 1, 1
- long-chain fatty acid activation: 1, 21
- alkane biosynthesis II: 1, 21
- lactucaxanthin biosynthesis: 1, 1
- cardiolipin and phosphatidylethanolamine biosynthesis (Xanthomonas): 1, 1
- L-lysine degradation VIII: 1, 0
- L-lysine degradation VI: 1, 0
- L-lysine degradation IX: 1, 0
- L-lysine degradation III: 1, 2
- L-lysine degradation I: 1, 2
- galactosylcyclitol biosynthesis: 1, 1
- bis(tungstenpterin) cofactor biosynthesis: 1, 4
- molybdenum cofactor sulfulylation (eukaryotes): 1, 4
- sapienate biosynthesis: 1, 1
- petroselinate biosynthesis: 1, 1
- betacyanin biosynthesis: 1, 0
- diethylphosphate degradation: 1, 1
- D-xylose degradation II: 1, 1
- 4-nitrotoluene degradation II: 1, 1
- alliin metabolism: 1, 0
- propanethial S-oxide biosynthesis: 1, 0
- (Z)-phenylmethanethial S-oxide biosynthesis: 1, 0
- methiin metabolism: 1, 0
- ethiin metabolism: 1, 0
- isopropylamine degradation: 1, 7
- peptidoglycan biosynthesis IV (Enterococcus faecium): 1, 1
- peptidoglycan biosynthesis II (staphylococci): 1, 1
- itaconate degradation: 1, 2
- di-trans,poly-cis-undecaprenyl phosphate biosynthesis: 1, 1
- all-trans-decaprenyl diphosphate biosynthesis: 1, 1
- menaquinol-7 biosynthesis: 1, 1
- geranyl acetate biosynthesis: 1, 2
- menaquinol-6 biosynthesis: 1, 1
- glutaminyl-tRNAgln biosynthesis via transamidation: 1, 1
- oleate biosynthesis IV (anaerobic): 1, 1
- mycobacterial sulfolipid biosynthesis: 1, 5
- xylogalacturonan biosynthesis: 1, 1
- sporopollenin precursors biosynthesis: 1, 1
- (5Z)-dodecenoate biosynthesis I: 1, 1
- linoleate biosynthesis I (plants): 1, 1
- dimorphecolate biosynthesis: 1, 1
- arsenate detoxification III: 1, 2
- cardenolide glucosides biosynthesis: 1, 1
- CMP-N-acetylneuraminate biosynthesis II (bacteria): 1, 1
- DIBOA-glucoside biosynthesis: 1, 2
- taurine degradation IV: 1, 4
- detoxification of reactive carbonyls in chloroplasts: 1, 4
- methylglyoxal degradation III: 1, 4
- candicidin biosynthesis: 1, 9
- cyanuric acid degradation I: 1, 0
- uracil degradation III: 1, 0
- cyanuric acid degradation II: 1, 0
- urea degradation I: 1, 0
- peptidoglycan recycling II: 1, 1
- glycerol-3-phosphate to cytochrome bo oxidase electron transfer: 1, 4
- fucose degradation: 1, 1
- L-fucose degradation II: 1, 1
- NADH to cytochrome bo oxidase electron transfer II: 1, 28
- nitrate reduction VIIIb (dissimilatory): 1, 28
- NADH to cytochrome bd oxidase electron transfer II: 1, 28
- cis-zeatin biosynthesis: 1, 1
- methylphosphonate degradation I: 1, 1
- proline to cytochrome bo oxidase electron transfer: 1, 1
- actinorhodin biosynthesis: 1, 8
- okenone biosynthesis: 1, 1
- chlorobactene biosynthesis: 1, 1
- chlorophyll a biosynthesis III: 1, 2
- succinate to plastoquinol oxidase: 1, 5
- betaxanthin biosynthesis (via dopamine): 1, 2
- L-dopa degradation II (bacterial): 1, 2
- betaxanthin biosynthesis: 1, 2
- hypotaurine degradation: 1, 15
- fatty acid alpha-oxidation II: 1, 1
- aspirin triggered resolvin E biosynthesis: 1, 2
- L-phenylalanine degradation I (aerobic): 1, 3
- L-tyrosine biosynthesis IV: 1, 3
- nicotine degradation IV: 1, 2
- aromatic biogenic amine degradation (bacteria): 1, 8
- dopamine degradation: 1, 8
- indole-3-acetate biosynthesis III (bacteria): 1, 6
- indole-3-acetate biosynthesis IV (bacteria): 1, 6
- cuticular wax biosynthesis: 1, 3
- superpathway of methylsalicylate metabolism: 1, 4
- ethylene biosynthesis I (plants): 1, 3
- S-adenosyl-L-methionine biosynthesis: 1, 3
- salicylate degradation I: 1, 4
- creatinine degradation I: 1, 2
- sedoheptulose bisphosphate bypass: 1, 10
- L-cysteine biosynthesis VII (from S-sulfo-L-cysteine): 1, 2
- D-cycloserine biosynthesis: 1, 2
- N-3-oxalyl-L-2,3-diaminopropanoate biosynthesis: 1, 2
- siroheme biosynthesis: 1, 1
- superpathway of polyamine biosynthesis II: 1, 1
- indolmycin biosynthesis: 1, 0
- epoxysqualene biosynthesis: 1, 1
- pyruvate fermentation to acetate VI: 1, 2
- succinate to cytochrome bd oxidase electron transfer: 1, 6
- succinate to cytochrome bo oxidase electron transfer: 1, 6
- 4-aminobutanoate degradation IV: 1, 1
- N-methylpyrrolidone degradation: 1, 1
- L-arginine degradation II (AST pathway): 1, 1
- nicotine degradation II (pyrrolidine pathway): 1, 2
- dissimilatory sulfate reduction I (to hydrogen sufide)): 1, 5
- sulfite oxidation III: 1, 5
- sulfite oxidation II: 1, 2
- sulfite oxidation IV: 1, 3
- thiamine salvage III: 1, 4
- acyl-CoA hydrolysis: 1, 5
- sulfur volatiles biosynthesis: 1, 1
- thioredoxin pathway: 1, 20
- thiosulfate disproportionation IV (rhodanese): 1, 8
- L-threonine degradation V: 1, 7
- L-threonine degradation IV: 1, 2
- glycine biosynthesis IV: 1, 2
- hexaprenyl diphosphate biosynthesis: 1, 3
- oleandomycin activation/inactivation: 1, 4
- superpathway of hyoscyamine (atropine) and scopolamine biosynthesis: 1, 2
- tropane alkaloids biosynthesis: 1, 2
- calystegine biosynthesis: 1, 1
- L-tryptophan degradation XIII (Stickland reaction): 1, 6
- L-tryptophan degradation VIII (to tryptophol): 1, 6
- L-tryptophan degradation IV (via indole-3-lactate): 1, 6
- indole-3-acetate biosynthesis VI (bacteria): 1, 6
- D-galactarate degradation I: 1, 4
- D-glucarate degradation I: 1, 4
- betalamic acid biosynthesis: 1, 1
- rosmarinic acid biosynthesis II: 1, 1
- L-tyrosine degradation V (Stickland reaction): 1, 9
- atromentin biosynthesis: 1, 9
- 4-hydroxyphenylpyruvate biosynthesis: 1, 9
- 4-hydroxybenzoate biosynthesis I (eukaryotes): 1, 9
- L-tyrosine degradation II: 1, 9
- L-tyrosine degradation IV (to 4-methylphenol): 1, 9
- hydroxycinnamic acid tyramine amides biosynthesis: 1, 2
- Amaryllidacea alkaloids biosynthesis: 1, 2
- methanofuran biosynthesis: 1, 2
- octopamine biosynthesis: 1, 2
- UDP-beta-L-arabinose biosynthesis I (from UDP-alpha-D-xylose): 1, 3
- UDP-beta-L-rhamnose biosynthesis: 1, 3
- L-ascorbate biosynthesis V (euglena, D-galacturonate pathway): 1, 5
- UDP-alpha-D-galacturonate biosynthesis I (from UDP-D-glucuronate): 1, 5
- UDP-alpha-D-xylose biosynthesis: 1, 4
- Salmonella enterica serotype O:54 O antigen biosynthesis: 1, 1
- poly(glycerol phosphate) wall teichoic acid biosynthesis: 1, 1
- UDP-N-acetyl-alpha-D-mannosaminouronate biosynthesis: 1, 1
- Escherichia coli serotype O:1B/Salmonella enterica serotype O:42 O antigen biosynthesis: 1, 1
- poly(3-O-beta-D-glucopyranosyl-N-acetylgalactosamine 1-phosphate) wall teichoic acid biosynthesis: 1, 1
- poly(ribitol phosphate) wall teichoic acid biosynthesis I (B. subtilis): 1, 1
- Escherichia coli serotype O:85/Salmonella enterica serotype O:17 O antigen biosynthesis: 1, 1
- poly(ribitol phosphate) wall teichoic acid biosynthesis II (S. aureus): 1, 1
- UDP-alpha-D-galactose biosynthesis: 1, 5
- colanic acid building blocks biosynthesis: 1, 5
- UDP-N-acetylmuramoyl-pentapeptide biosynthesis I (meso-diaminopimelate containing): 1, 2
- UDP-N-acetylmuramoyl-pentapeptide biosynthesis III (meso-diaminopimelate containing): 1, 2
- UDP-N-acetylmuramoyl-pentapeptide biosynthesis II (lysine-containing): 1, 2
- teichuronic acid biosynthesis (B. subtilis 168): 1, 1
- UDP-alpha-D-glucuronate biosynthesis (from UDP-glucose): 1, 1
- pyrimidine nucleobases salvage I: 1, 4
- urea degradation II: 1, 1
- D-arabitol degradation: 1, 2